NAD(+) biosynthesis in Stenotrophomonas daejeonensis

Class: Cofactor biosynthesis. Proteins placed by automatic annotation (unreviewed entries).

Sub-pathway: iminoaspartate from L-aspartate (oxidase route)
Step 1 of 1: L-aspartate oxidase (EC 1.4.3.16). Genes: ABB34_10955 (A0A0R0DQK4)
  L-aspartate + O2 = iminosuccinate + H2O2 [RHEA:25876]

Sub-pathway: nicotinate D-ribonucleotide from nicotinate
Step 1 of 1: nicotinate phosphoribosyltransferase (EC 6.3.4.21). Genes: pncB (ABB34_13195, A0A0R0E035)
  5-phospho-alpha-D-ribose 1-diphosphate + nicotinate + ATP + H2O = nicotinate beta-D-ribonucleotide + ADP + phosphate + diphosphate [RHEA:36163]

Sub-pathway: quinolinate from L-kynurenine
Step 1 of 3: kynurenine 3-monooxygenase (EC 1.14.13.9). Genes: kmo (ABB34_07945, A0A0R0DTN2)
  L-kynurenine + NADPH + O2 + H(+) = 3-hydroxy-L-kynurenine + NADP(+) + H2O [RHEA:20545]
Step 2 of 3: kynureninase (EC 3.7.1.3). Genes: kynU (ABB34_07950, A0A0R0E5I5)
  3-hydroxy-L-kynurenine + H2O = 3-hydroxyanthranilate + L-alanine + H(+) [RHEA:25143]
  L-kynurenine + H2O = anthranilate + L-alanine + H(+) [RHEA:16813]
Step 3 of 3: 3-hydroxyanthranilate 3,4-dioxygenase (EC 1.13.11.6). Genes: nbaC (ABB34_07955, A0A0R0DU74)
  3-hydroxyanthranilate + O2 = (2Z,4Z)-2-amino-3-carboxymuconate 6-semialdehyde [RHEA:17953]

Sub-pathway: nicotinate D-ribonucleotide from quinolinate
Step 1 of 1: nicotinate-nucleotide diphosphorylase (carboxylating) (EC 2.4.2.19). Genes: ABB34_08255 (A0A0R0DT11)
  nicotinate beta-D-ribonucleotide + CO2 + diphosphate = quinolinate + 5-phospho-alpha-D-ribose 1-diphosphate + 2 H(+) [RHEA:12733]

Sub-pathway: deamido-NAD(+) from nicotinate D-ribonucleotide
Step 1 of 1: nicotinate-nucleotide adenylyltransferase (EC 2.7.7.18). Genes: nadD (ABB34_14020, A0A0R0DJL3)
  nicotinate beta-D-ribonucleotide + ATP + H(+) = deamido-NAD(+) + diphosphate [RHEA:22860]

Sub-pathway: NAD(+) from deamido-NAD(+) (L-Gln route)
Step 1 of 1: NAD(+) synthase (glutamine-hydrolyzing) (EC 6.3.5.1). Genes: nadE (ABB34_03835, A0A0R0DZX2)
  deamido-NAD(+) + L-glutamine + ATP + H2O = L-glutamate + AMP + diphosphate + NAD(+) + H(+) [RHEA:24384]

Not placed at a step:
Other members. Genes: ABB34_10960 (A0A0R0DZQ3)
